Glycerophospholipid metabolism in Lyngbya confervoides BDU141951
Subsystem of EMBL GEMs Lyngbya confervoides BDU141951, a genome-scale metabolic model of Lyngbya confervoides BDU141951. It holds 119 reactions and 14 genes.
The model file names no subsystems; reactions are grouped by the subsystem or pathway that their identifiers have in BiGG, VMH, KEGG or MetaCyc, so a group may be only a fragment of its pathway.

1. Acyl-(acyl carrier protein):phosphate acyltransferase (C12:0)
   Dodecanoyl-ACP (n-C12:0ACP) + H+ + Phosphate -> Acyl carrier protein + Dodecanoly-phosphate (n-C12:0)  (cytosol)
   Genes: WP_039725882.1

2. Acylphosphatase (C12:0)
   Dodecanoly-phosphate (n-C12:0) + H2O -> Dodecanoate (n-C12:0) + 2 H+ + Phosphate  (cytosol)
   Genes: WP_039728814.1

3. 2-acyl-glycerophospho-ethanolamine acyltransferase (n-C12:0)
   2-Acyl-sn-glycero-3-phosphoethanolamine (n-C12:0) + ATP + Dodecanoate (n-C12:0) -> AMP + Phosphatidylethanolamine (didodecanoyl, n-C12:0) + Diphosphate  (cytosol)
   Genes: WP_052288164.1

4. Acyl-(acyl carrier protein):phosphate acyltransferase (C14:0)
   H+ + Myristoyl-ACP (n-C14:0ACP) + Phosphate -> Acyl carrier protein + Tetradecanoyl-phosphate (n-C14:0)  (cytosol)
   Genes: WP_039725882.1

5. Acylphosphatase (C14:0)
   H2O + Tetradecanoyl-phosphate (n-C14:0) -> 2 H+ + Phosphate + Tetradecanoate (n-C14:0)  (cytosol)
   Genes: WP_039728814.1

6. 2-acyl-glycerophospho-ethanolamine acyltransferase (n-C14:0)
   2-Acyl-sn-glycero-3-phosphoethanolamine (n-C14:0) + ATP + Tetradecanoate (n-C14:0) -> AMP + Phosphatidylethanolamine (ditetradecanoyl, n-C14:0) + Diphosphate  (cytosol)
   Genes: WP_052288164.1

7. Acyl-(acyl carrier protein):phosphate acyltransferase (C14:1)
   H+ + Phosphate + Cis-tetradec-7-enoyl-[acyl-carrier protein] (n-C14:1) -> Acyl carrier protein + Tetradecanoyl-phosphate (n-C14:1)  (cytosol)
   Genes: WP_039725882.1

8. Acylphosphatase (C14:1)
   H2O + Tetradecanoyl-phosphate (n-C14:1) -> 2 H+ + Phosphate + Tetradecenoate (n-C14:1)  (cytosol)
   Genes: WP_039728814.1

9. 2-acyl-glycerophospho-ethanolamine acyltransferase (n-C14:1)
   2-Acyl-sn-glycero-3-phosphoethanolamine (n-C14:1) + ATP + Tetradecenoate (n-C14:1) -> AMP + Phosphatidylethanolamine (ditetradec-7-enoyl, n-C14:1) + Diphosphate  (cytosol)
   Genes: WP_052288164.1

10. Acyl-(acyl carrier protein):phosphate acyltransferase (C16:0)
   H+ + Palmitoyl-ACP (n-C16:0ACP) + Phosphate -> Acyl carrier protein + Hexadecanoyl-phosphate (n-C16:0)  (cytosol)
   Genes: WP_039725882.1

11. Acylphosphatase (C16:0)
   H2O + Hexadecanoyl-phosphate (n-C16:0) -> 2 H+ + Hexadecanoate (n-C16:0) + Phosphate  (cytosol)
   Genes: WP_039728814.1

12. 2-acyl-glycerophospho-ethanolamine acyltransferase (n-C16:0), EC 2.3.1.40
   2-Acyl-sn-glycero-3-phosphoethanolamine (n-C16:0) + ATP + Hexadecanoate (n-C16:0) -> AMP + Phosphatidylethanolamine (dihexadecanoyl, n-C16:0) + Diphosphate  (cytosol)
   Genes: WP_052288164.1

13. Acyl-(acyl carrier protein):phosphate acyltransferase (C16:1)
   H+ + Cis-hexadec-9-enoyl-[acyl-carrier protein] (n-C16:1) + Phosphate -> Acyl carrier protein + Hexadecanoyl-phosphate (n-C16:1)  (cytosol)
   Genes: WP_039725882.1

14. Acylphosphatase (C16:1)
   H2O + Hexadecanoyl-phosphate (n-C16:1) -> 2 H+ + Hexadecenoate (n-C16:1) + Phosphate  (cytosol)
   Genes: WP_039728814.1

15. 2-acyl-glycerophospho-ethanolamine acyltransferase (n-C16:1)
   2-Acyl-sn-glycero-3-phosphoethanolamine (n-C16:1) + ATP + Hexadecenoate (n-C16:1) -> AMP + Phosphatidylethanolamine (dihexadec-9enoyl, n-C16:1) + Diphosphate  (cytosol)
   Genes: WP_052288164.1

16. Acyl-(acyl carrier protein):phosphate acyltransferase (C18:0)
   H+ + Octadecanoyl-ACP (n-C18:0ACP) + Phosphate -> Acyl carrier protein + Octadecanoyl-phosphate (n-C18:0)  (cytosol)
   Genes: WP_039725882.1

17. Acylphosphatase (C18:0)
   H2O + Octadecanoyl-phosphate (n-C18:0) -> 2 H+ + Octadecanoate (n-C18:0) + Phosphate  (cytosol)
   Genes: WP_039728814.1

18. 2-acyl-glycerophospho-ethanolamine acyltransferase (n-C18:0), EC 2.3.1.40
   2-Acyl-sn-glycero-3-phosphoethanolamine (n-C18:0) + ATP + Octadecanoate (n-C18:0) -> AMP + Phosphatidylethanolamine (dioctadecanoyl, n-C18:0) + Diphosphate  (cytosol)
   Genes: WP_052288164.1

19. Acyl-(acyl carrier protein):phosphate acyltransferase (C18:1)
   H+ + Cis-octadec-11-enoyl-[acyl-carrier protein] (n-C18:1) + Phosphate -> Acyl carrier protein + Octadecanoyl-phosphate (n-C18:1)  (cytosol)
   Genes: WP_039725882.1

20. Acylphosphatase (C18:1)
   H2O + Octadecanoyl-phosphate (n-C18:1) -> 2 H+ + Octadecenoate (n-C18:1) + Phosphate  (cytosol)
   Genes: WP_039728814.1

21. 2-acyl-glycerophospho-ethanolamine acyltransferase (n-C18:1)
   2-Acyl-sn-glycero-3-phosphoethanolamine (n-C18:1) + ATP + Octadecenoate (n-C18:1) -> AMP + Phosphatidylethanolamine (dioctadec-11-enoyl, n-C18:1) + Diphosphate  (cytosol)
   Genes: WP_052288164.1

22. Lysophospholipase L2 (2-acylglycerophosphotidate, n-C12:0), EC 3.1.1.5
   2-dodecanoyl-sn-glycerol 3-phosphate + H2O -> Dodecanoate (n-C12:0) + Glycerol 3-phosphate + 2 H+  (cytosol)

23. Glycerol-3-phosphate acyltransferase (C12:0), EC 2.3.1.15
   Dodecanoyl-ACP (n-C12:0ACP) + Glycerol 3-phosphate -> 1-dodecanoyl-sn-glycerol 3-phosphate + Acyl carrier protein  (cytosol)

24. 1-tetradecanoyl-sn-glycerol 3-phosphate O-acyltransferase (n-C12:0), EC 2.3.1.51
   1-dodecanoyl-sn-glycerol 3-phosphate + Dodecanoyl-ACP (n-C12:0ACP) -> Acyl carrier protein + 1,2-didodecanoyl-sn-glycerol 3-phosphate  (cytosol)
   Genes: WP_039724637.1

25. CDP-diacylglycerol synthetase (n-C12:0), EC 2.7.7.41
   CTP + H+ + 1,2-didodecanoyl-sn-glycerol 3-phosphate -> CDP-1,2-didodecanoylglycerol + Diphosphate  (cytosol)

26. Phosphatidylglycerol synthase (n-C12:0), EC 2.7.8.5
   CDP-1,2-didodecanoylglycerol + Glycerol 3-phosphate -> CMP + H+ + Phosphatidylglycerophosphate (didodecanoyl, n-C12:0)  (cytosol)

27. Phosphatidylglycerol phosphate phosphatase (n-C14:0), EC 3.1.3.27
   H2O + Phosphatidylglycerophosphate (didodecanoyl, n-C12:0) -> Phosphatidylglycerol (didodecanoyl, n-C12:0) + Phosphate  (cytosol)
   Genes: WP_039730310.1

28. Phosphatidate phosphatase (n-C12:0)
   H2O + 1,2-didodecanoyl-sn-glycerol 3-phosphate -> 1,2-Diacyl-sn-glycerol (didodecanoyl, n-C12:0) + Phosphate  (cytosol)
   Genes: WP_039730310.1

29. Diacylglycerol kinase (n-C12:0)
   1,2-Diacyl-sn-glycerol (didodecanoyl, n-C12:0) + ATP -> ADP + H+ + 1,2-didodecanoyl-sn-glycerol 3-phosphate  (cytosol)
   Genes: WP_039727311.1

30. Glycerol-3-phosphate acyltransferase (C14:0), EC 2.3.1.15
   Glycerol 3-phosphate + Myristoyl-ACP (n-C14:0ACP) -> 1-tetradecanoyl-sn-glycerol 3-phosphate + Acyl carrier protein  (cytosol)

31. 1-tetradecanoyl-sn-glycerol 3-phosphate O-acyltransferase (n-C14:0), EC 2.3.1.51
   1-tetradecanoyl-sn-glycerol 3-phosphate + Myristoyl-ACP (n-C14:0ACP) -> Acyl carrier protein + 1,2-ditetradecanoyl-sn-glycerol 3-phosphate  (cytosol)
   Genes: WP_039724637.1

32. CDP-diacylglycerol synthetase (n-C14:0), EC 2.7.7.41
   CTP + H+ + 1,2-ditetradecanoyl-sn-glycerol 3-phosphate -> CDP-1,2-ditetradecanoylglycerol + Diphosphate  (cytosol)

33. Phosphatidylglycerol synthase (n-C14:0)
   CDP-1,2-ditetradecanoylglycerol + Glycerol 3-phosphate -> CMP + H+ + Phosphatidylglycerophosphate (ditetradecanoyl, n-C14:0)  (cytosol)

34. Phosphatidylglycerol phosphate phosphatase (n-C14:0)
   H2O + Phosphatidylglycerophosphate (ditetradecanoyl, n-C14:0) -> Phosphatidylglycerol (ditetradecanoyl, n-C14:0) + Phosphate  (cytosol)
   Genes: WP_039730310.1

35. Phosphatidate phosphatase (n-C14:0)
   H2O + 1,2-ditetradecanoyl-sn-glycerol 3-phosphate -> 1,2-Diacyl-sn-glycerol (ditetradecanoyl, n-C14:0) + Phosphate  (cytosol)
   Genes: WP_039730310.1

36. Diacylglycerol kinase (n-C14:0)
   1,2-Diacyl-sn-glycerol (ditetradecanoyl, n-C14:0) + ATP -> ADP + H+ + 1,2-ditetradecanoyl-sn-glycerol 3-phosphate  (cytosol)
   Genes: WP_039727311.1

37. Glycerol-3-phosphate acyltransferase (C14:1), EC 2.3.1.15
   Glycerol 3-phosphate + Cis-tetradec-7-enoyl-[acyl-carrier protein] (n-C14:1) -> 1-tetradec-7-enoyl-sn-glycerol 3-phosphate + Acyl carrier protein  (cytosol)

38. 1-tetradec-7-enoyl-sn-glycerol 3-phosphate O-acyltransferase (n-C14:1), EC 2.3.1.51
   1-tetradec-7-enoyl-sn-glycerol 3-phosphate + Cis-tetradec-7-enoyl-[acyl-carrier protein] (n-C14:1) -> Acyl carrier protein + 1,2-ditetradec-7-enoyl-sn-glycerol 3-phosphate  (cytosol)
   Genes: WP_039724637.1

39. CDP-diacylglycerol synthetase (n-C14:1), EC 2.7.7.41
   CTP + H+ + 1,2-ditetradec-7-enoyl-sn-glycerol 3-phosphate -> CDP-1,2-ditetradec-7-enoylglycerol + Diphosphate  (cytosol)

40. Phosphatidylglycerol synthase (n-C14:1)
   CDP-1,2-ditetradec-7-enoylglycerol + Glycerol 3-phosphate -> CMP + H+ + Phosphatidylglycerophosphate (ditetradec-7-enoyl, n-C14:1)  (cytosol)

41. Phosphatidylglycerol phosphate phosphatase (n-C14:1)
   H2O + Phosphatidylglycerophosphate (ditetradec-7-enoyl, n-C14:1) -> Phosphatidylglycerol (ditetradec-7-enoyl, n-C14:1) + Phosphate  (cytosol)
   Genes: WP_039730310.1

42. Phosphatidate phosphatase (n-C14:1)
   H2O + 1,2-ditetradec-7-enoyl-sn-glycerol 3-phosphate -> 1,2-Diacyl-sn-glycerol (ditetradec-7-enoyl, n-C14:1) + Phosphate  (cytosol)
   Genes: WP_039730310.1

43. Diacylglycerol kinase (n-C14:1)
   1,2-Diacyl-sn-glycerol (ditetradec-7-enoyl, n-C14:1) + ATP -> ADP + H+ + 1,2-ditetradec-7-enoyl-sn-glycerol 3-phosphate  (cytosol)

44. Glycerol-3-phosphate acyltransferase (C16:0), EC 2.3.1.15
   Glycerol 3-phosphate + Palmitoyl-ACP (n-C16:0ACP) -> 1-hexadecanoyl-sn-glycerol 3-phosphate + Acyl carrier protein  (cytosol)
   Genes: WP_039726079.1

45. 1-hexadecanoyl-sn-glycerol 3-phosphate O-acyltransferase (n-C16:0), EC 2.3.1.51
   1-hexadecanoyl-sn-glycerol 3-phosphate + Palmitoyl-ACP (n-C16:0ACP) -> Acyl carrier protein + 1,2-dihexadecanoyl-sn-glycerol 3-phosphate  (cytosol)
   Genes: WP_039724637.1 or WP_039728282.1 or WP_044151202.1

46. CDP-diacylglycerol synthetase (n-C16:0), EC 2.7.7.41
   CTP + H+ + 1,2-dihexadecanoyl-sn-glycerol 3-phosphate -> CDP-1,2-dihexadecanoylglycerol + Diphosphate  (cytosol)
   Genes: WP_039727557.1

47. Phosphatidylglycerol synthase (n-C16:0), EC 2.7.8.5
   CDP-1,2-dihexadecanoylglycerol + Glycerol 3-phosphate -> CMP + H+ + Phosphatidylglycerophosphate (dihexadecanoyl, n-C16:0)  (cytosol)
   Genes: WP_039725730.1

48. Phosphatidylglycerol phosphate phosphatase (n-C16:0), EC 3.1.3.27
   H2O + Phosphatidylglycerophosphate (dihexadecanoyl, n-C16:0) -> Phosphatidylglycerol (dihexadecanoyl, n-C16:0) + Phosphate  (cytosol)
   Genes: WP_039730310.1

49. Phosphatidate phosphatase (n-C16:0), EC 3.1.3.4
   H2O + 1,2-dihexadecanoyl-sn-glycerol 3-phosphate -> 1,2-Diacyl-sn-glycerol (dihexadecanoyl, n-C16:0) + Phosphate  (cytosol)
   Genes: WP_039730310.1

50. Diacylglycerol kinase (n-C16:0), EC 2.7.1.107
   1,2-Diacyl-sn-glycerol (dihexadecanoyl, n-C16:0) + ATP -> ADP + H+ + 1,2-dihexadecanoyl-sn-glycerol 3-phosphate  (cytosol)
   Genes: WP_039727311.1

51. Glycerol-3-phosphate acyltransferase (C16:1), EC 2.3.1.15
   Glycerol 3-phosphate + Cis-hexadec-9-enoyl-[acyl-carrier protein] (n-C16:1) -> 1-hexadec-9-enoyl-sn-glycerol 3-phosphate + Acyl carrier protein  (cytosol)
   Genes: WP_039726079.1

52. 1-hexadec-7-enoyl-sn-glycerol 3-phosphate O-acyltransferase (n-C16:1), EC 2.3.1.51
   1-hexadec-9-enoyl-sn-glycerol 3-phosphate + Cis-hexadec-9-enoyl-[acyl-carrier protein] (n-C16:1) -> Acyl carrier protein + 1,2-dihexadec-9-enoyl-sn-glycerol 3-phosphate  (cytosol)
   Genes: WP_039724637.1 or WP_044151202.1

53. CDP-diacylglycerol synthetase (n-C16:1), EC 2.7.7.41
   CTP + H+ + 1,2-dihexadec-9-enoyl-sn-glycerol 3-phosphate -> CDP-1,2-dihexadec-9-enoylglycerol + Diphosphate  (cytosol)
   Genes: WP_039727557.1

54. Phosphatidylglycerol synthase (n-C16:1), EC 2.7.8.5
   CDP-1,2-dihexadec-9-enoylglycerol + Glycerol 3-phosphate -> CMP + H+ + Phosphatidylglycerophosphate (dihexadec-9-enoyl, n-C16:1)  (cytosol)
   Genes: WP_039725730.1

55. Phosphatidylglycerol phosphate phosphatase (n-C16:1), EC 3.1.3.27
   H2O + Phosphatidylglycerophosphate (dihexadec-9-enoyl, n-C16:1) -> Phosphatidylglycerol (dihexadec-9-enoyl, n-C16:1) + Phosphate  (cytosol)
   Genes: WP_039730310.1

56. Phosphatidate phosphatase (n-C16:1)
   H2O + 1,2-dihexadec-9-enoyl-sn-glycerol 3-phosphate -> 1,2-Diacyl-sn-glycerol (dihexadec-9-enoyl, n-C16:1) + Phosphate  (cytosol)
   Genes: WP_039730310.1

57. Diacylglycerol kinase (n-C16:1)
   1,2-Diacyl-sn-glycerol (dihexadec-9-enoyl, n-C16:1) + ATP -> ADP + H+ + 1,2-dihexadec-9-enoyl-sn-glycerol 3-phosphate  (cytosol)
   Genes: WP_039727311.1

58. Glycerol-3-phosphate acyltransferase (C18:0), EC 2.3.1.15
   Glycerol 3-phosphate + Octadecanoyl-ACP (n-C18:0ACP) -> 1-octadecanoyl-sn-glycerol 3-phosphate + Acyl carrier protein  (cytosol)
   Genes: WP_039726079.1

59. 1-octadecanoyl-sn-glycerol 3-phosphate O-acyltransferase (n-C18:0), EC 2.3.1.51
   1-octadecanoyl-sn-glycerol 3-phosphate + Octadecanoyl-ACP (n-C18:0ACP) -> Acyl carrier protein + 1,2-dioctadecanoyl-sn-glycerol 3-phosphate  (cytosol)
   Genes: WP_039724637.1 or WP_044151202.1

60. CDP-diacylglycerol synthetase (n-C18:0), EC 2.7.7.41
   CTP + H+ + 1,2-dioctadecanoyl-sn-glycerol 3-phosphate -> CDP-1,2-dioctadecanoylglycerol + Diphosphate  (cytosol)
   Genes: WP_039727557.1

61. Phosphatidylglycerol synthase (n-C18:0), EC 2.7.8.5
   CDP-1,2-dioctadecanoylglycerol + Glycerol 3-phosphate -> CMP + H+ + Phosphatidylglycerophosphate (dioctadecanoyl, n-C18:0)  (cytosol)
   Genes: WP_039725730.1

62. Phosphatidylglycerol phosphate phosphatase (n-C18:0), EC 3.1.3.27
   H2O + Phosphatidylglycerophosphate (dioctadecanoyl, n-C18:0) -> Phosphatidylglycerol (dioctadecanoyl, n-C18:0) + Phosphate  (cytosol)
   Genes: WP_039730310.1

63. Phosphatidate phosphatase (n-C18:0)
   H2O + 1,2-dioctadecanoyl-sn-glycerol 3-phosphate -> 1,2-Diacyl-sn-glycerol (dioctadecanoyl, n-C18:0) + Phosphate  (cytosol)
   Genes: WP_039730310.1

64. Diacylglycerol kinase (n-C18:0)
   1,2-Diacyl-sn-glycerol (dioctadecanoyl, n-C18:0) + ATP -> ADP + H+ + 1,2-dioctadecanoyl-sn-glycerol 3-phosphate  (cytosol)
   Genes: WP_039727311.1

65. Glycerol-3-phosphate acyltransferase (C18:1), EC 2.3.1.15
   Glycerol 3-phosphate + Cis-octadec-11-enoyl-[acyl-carrier protein] (n-C18:1) -> 1-octadec-11-enoyl-sn-glycerol 3-phosphate + Acyl carrier protein  (cytosol)
   Genes: WP_039726079.1

66. 1-octadec-7-enoyl-sn-glycerol 3-phosphate O-acyltransferase (n-C18:1), EC 2.3.1.51
   1-octadec-11-enoyl-sn-glycerol 3-phosphate + Cis-octadec-11-enoyl-[acyl-carrier protein] (n-C18:1) -> Acyl carrier protein + 1,2-dioctadec-11-enoyl-sn-glycerol 3-phosphate  (cytosol)
   Genes: WP_039724637.1 or WP_044151202.1

67. CDP-diacylglycerol synthetase (n-C18:1), EC 2.7.7.41
   CTP + H+ + 1,2-dioctadec-11-enoyl-sn-glycerol 3-phosphate -> CDP-1,2-dioctadec-11-enoylglycerol + Diphosphate  (cytosol)
   Genes: WP_039727557.1

68. Phosphatidylglycerol synthase (n-C18:1), EC 2.7.8.5
   CDP-1,2-dioctadec-11-enoylglycerol + Glycerol 3-phosphate -> CMP + H+ + Phosphatidylglycerophosphate (dioctadec-11-enoyl, n-C18:1)  (cytosol)
   Genes: WP_039725730.1

69. Phosphatidylglycerol phosphate phosphatase (n-C18:1), EC 3.1.3.27
   H2O + Phosphatidylglycerophosphate (dioctadec-11-enoyl, n-C18:1) -> Phosphatidylglycerol (dioctadec-11-enoyl, n-C18:1) + Phosphate  (cytosol)
   Genes: WP_039730310.1

70. Phosphatidate phosphatase (n-C18:1)
   H2O + 1,2-dioctadec-11-enoyl-sn-glycerol 3-phosphate -> 1,2-Diacyl-sn-glycerol (dioctadec-11-enoyl, n-C18:1) + Phosphate  (cytosol)
   Genes: WP_039730310.1

71. Diacylglycerol kinase (n-C18:1)
   1,2-Diacyl-sn-glycerol (dioctadec-11-enoyl, n-C18:1) + ATP -> ADP + H+ + 1,2-dioctadec-11-enoyl-sn-glycerol 3-phosphate  (cytosol)
   Genes: WP_039727311.1

72. Glycerol-3-phosphate dehydrogenase (NAD), EC 1.1.1.94
   Glycerol 3-phosphate + Nicotinamide adenine dinucleotide <-> Dihydroxyacetone phosphate + H+ + Nicotinamide adenine dinucleotide - reduced  (cytosol)
   Genes: WP_084606911.1

73. Lysophospholipase L2 (2-acylglycerophosphotidate, n-C14:1), EC 3.1.1.5
   2-tetradec-7-enoyl-sn-glycerol 3-phosphate + H2O -> Glycerol 3-phosphate + 2 H+ + Tetradecenoate (n-C14:1)  (cytosol)

74. Lysophospholipase L2 (2-acylglycerophosphotidate, n-C16:0), EC 3.1.1.5
   2-hexadecanoyl-sn-glycerol 3-phosphate + H2O -> Glycerol 3-phosphate + 2 H+ + Hexadecanoate (n-C16:0)  (cytosol)

75. Lysophospholipase L2 (2-acylglycerophosphotidate, n-C16:1)
   2-hexadec-9-enoyl-sn-glycerol 3-phosphate + H2O -> Glycerol 3-phosphate + 2 H+ + Hexadecenoate (n-C16:1)  (cytosol)

76. Lysophospholipase L2 (2-acylglycerophosphotidate, n-C18:0), EC 3.1.1.5
   2-octadecanoyl-sn-glycerol 3-phosphate + H2O -> Glycerol 3-phosphate + 2 H+ + Octadecanoate (n-C18:0)  (cytosol)

77. Lysophospholipase L2 (2-acylglycerophosphotidate, n-C18:1)
   2-octadec-11-enoyl-sn-glycerol 3-phosphate + H2O -> Glycerol 3-phosphate + 2 H+ + Octadecenoate (n-C18:1)  (cytosol)

78. Phosphatidylglycerol phosphate phosphatase (periplasm, n-C14:0), EC 3.1.3.27
   H2O + Phosphatidylglycerophosphate (didodecanoyl, n-C12:0) -> Phosphatidylglycerol (didodecanoyl, n-C12:0) + Phosphate  (periplasm)
   Genes: WP_039730310.1

79. Cardiolipin synthase (periplasmic, n-C12:0)
   2 Phosphatidylglycerol (didodecanoyl, n-C12:0) <-> Cardiolipin (tetradodecanoyl, n-C12:0) + Glycerol  (periplasm)
   Genes: WP_039728892.1 or WP_084607149.1

80. Cardiolipin hydrolase (periplasm, n-C12:0)
   Cardiolipin (tetradodecanoyl, n-C12:0) + H2O -> H+ + 1,2-didodecanoyl-sn-glycerol 3-phosphate + Phosphatidylglycerol (didodecanoyl, n-C12:0)  (periplasm)

81. Phosphatidate phosphatase (periplasmic, n-C12:0)
   H2O + 1,2-didodecanoyl-sn-glycerol 3-phosphate -> 1,2-Diacyl-sn-glycerol (didodecanoyl, n-C12:0) + Phosphate  (periplasm)
   Genes: WP_039730310.1

82. Phospholipase A1 (phosphatidate, n-C12:0) (periplasm), EC 3.1.1.32
   H2O + 1,2-didodecanoyl-sn-glycerol 3-phosphate -> 2-dodecanoyl-sn-glycerol 3-phosphate + Dodecanoate (n-C12:0)  (periplasm)

83. Cardiolipin synthase (periplasmic, n-C14:0)
   2 Phosphatidylglycerol (ditetradecanoyl, n-C14:0) <-> Cardiolipin (tetratetradecanoyl, n-C14:0) + Glycerol  (periplasm)
   Genes: WP_084607149.1

84. Cardiolipin hydrolase (periplasm, n-C14:0)
   Cardiolipin (tetratetradecanoyl, n-C14:0) + H2O -> H+ + 1,2-ditetradecanoyl-sn-glycerol 3-phosphate + Phosphatidylglycerol (ditetradecanoyl, n-C14:0)  (periplasm)

85. Phosphatidate phosphatase (periplasmic, n-C14:0)
   H2O + 1,2-ditetradecanoyl-sn-glycerol 3-phosphate -> 1,2-Diacyl-sn-glycerol (ditetradecanoyl, n-C14:0) + Phosphate  (periplasm)
   Genes: WP_039730310.1

86. Phospholipase A2 (phosphatidate, n-C14:0) (periplasm), EC 3.1.1.4
   H2O + 1,2-ditetradecanoyl-sn-glycerol 3-phosphate -> 1-tetradecanoyl-sn-glycerol 3-phosphate + H+ + Tetradecanoate (n-C14:0)  (periplasm)

87. Lysophospholipase L1 (2-acylglycerophosphotidate, n-C14:0) (periplasm), EC 3.1.1.5
   1-tetradecanoyl-sn-glycerol 3-phosphate + H2O -> Glycerol 3-phosphate + H+ + Tetradecanoate (n-C14:0)  (periplasm)

88. Cardiolipin synthase (periplasmic, n-C14:1)
   2 Phosphatidylglycerol (ditetradec-7-enoyl, n-C14:1) <-> Cardiolipin (tetratetradec-7-enoyl, n-C14:1) + Glycerol  (periplasm)
   Genes: WP_084607149.1

89. Cardiolipin hydrolase (periplasm, n-C14:1)
   Cardiolipin (tetratetradec-7-enoyl, n-C14:1) + H2O -> H+ + 1,2-ditetradec-7-enoyl-sn-glycerol 3-phosphate + Phosphatidylglycerol (ditetradec-7-enoyl, n-C14:1)  (periplasm)

90. Phosphatidate phosphatase (periplasmic, n-C14:1)
   H2O + 1,2-ditetradec-7-enoyl-sn-glycerol 3-phosphate -> 1,2-Diacyl-sn-glycerol (ditetradec-7-enoyl, n-C14:1) + Phosphate  (periplasm)
   Genes: WP_039730310.1

91. Phospholipase A1 (phosphatidate, n-C14:1) (periplasm), EC 3.1.1.32
   H2O + 1,2-ditetradec-7-enoyl-sn-glycerol 3-phosphate -> 2-tetradec-7-enoyl-sn-glycerol 3-phosphate + Tetradecenoate (n-C14:1)  (periplasm)

92. Cardiolipin synthase (periplasmic, n-C16:0)
   2 Phosphatidylglycerol (dihexadecanoyl, n-C16:0) <-> Cardiolipin (tetrahexadecanoyl, n-C16:0) + Glycerol  (periplasm)
   Genes: WP_039728892.1 or WP_084607149.1

93. Cardiolipin hydrolase (periplasm, n-C16:0)
   Cardiolipin (tetrahexadecanoyl, n-C16:0) + H2O -> H+ + 1,2-dihexadecanoyl-sn-glycerol 3-phosphate + Phosphatidylglycerol (dihexadecanoyl, n-C16:0)  (periplasm)

94. Phosphatidate phosphatase (periplasmic, n-C16:0), EC 3.1.3.4
   H2O + 1,2-dihexadecanoyl-sn-glycerol 3-phosphate -> 1,2-Diacyl-sn-glycerol (dihexadecanoyl, n-C16:0) + Phosphate  (periplasm)
   Genes: WP_039730310.1

95. Phospholipase A1 (phosphatidate, n-C16:0) (periplasm), EC 3.1.1.32
   H2O + 1,2-dihexadecanoyl-sn-glycerol 3-phosphate -> 2-hexadecanoyl-sn-glycerol 3-phosphate + Hexadecanoate (n-C16:0)  (periplasm)

96. Cardiolipin synthase (periplasmic, n-C16:1)
   2 Phosphatidylglycerol (dihexadec-9-enoyl, n-C16:1) <-> Cardiolipin (tetrahexadec-9-enoyl, n-C16:1) + Glycerol  (periplasm)
   Genes: WP_039728892.1 or WP_084607149.1

97. Cardiolipin hydrolase (periplasm, n-C16:1)
   Cardiolipin (tetrahexadec-9-enoyl, n-C16:1) + H2O -> H+ + 1,2-dihexadec-9-enoyl-sn-glycerol 3-phosphate + Phosphatidylglycerol (dihexadec-9-enoyl, n-C16:1)  (periplasm)

98. Phosphatidate phosphatase (periplasmic, n-C16:1)
   H2O + 1,2-dihexadec-9-enoyl-sn-glycerol 3-phosphate -> 1,2-Diacyl-sn-glycerol (dihexadec-9-enoyl, n-C16:1) + Phosphate  (periplasm)
   Genes: WP_039730310.1

99. Phospholipase A1 (phosphatidate, n-C16:1) (periplasm)
   H2O + 1,2-dihexadec-9-enoyl-sn-glycerol 3-phosphate -> 2-hexadec-9-enoyl-sn-glycerol 3-phosphate + Hexadecenoate (n-C16:1)  (periplasm)

100. Cardiolipin synthase (periplasmic, n-C18:0)
   2 Phosphatidylglycerol (dioctadecanoyl, n-C18:0) <-> Cardiolipin (tetraoctadecanoyl, n-C18:0) + Glycerol  (periplasm)
   Genes: WP_039728892.1 or WP_084607149.1

101. Cardiolipin hydrolase (periplasm, n-C18:0)
   Cardiolipin (tetraoctadecanoyl, n-C18:0) + H2O -> H+ + 1,2-dioctadecanoyl-sn-glycerol 3-phosphate + Phosphatidylglycerol (dioctadecanoyl, n-C18:0)  (periplasm)

102. Phosphatidate phosphatase (periplasmic, n-C18:0)
   H2O + 1,2-dioctadecanoyl-sn-glycerol 3-phosphate -> 1,2-Diacyl-sn-glycerol (dioctadecanoyl, n-C18:0) + Phosphate  (periplasm)
   Genes: WP_039730310.1

103. Phospholipase A1 (phosphatidate, n-C18:0) (periplasm), EC 3.1.1.32
   H2O + 1,2-dioctadecanoyl-sn-glycerol 3-phosphate -> 2-octadecanoyl-sn-glycerol 3-phosphate + Octadecanoate (n-C18:0)  (periplasm)

104. Cardiolipin synthase (periplasmic, n-C18:1)
   2 Phosphatidylglycerol (dioctadec-11-enoyl, n-C18:1) <-> Cardiolipin (tetraoctadec-11-enoyl, n-C18:1) + Glycerol  (periplasm)
   Genes: WP_039728892.1 or WP_084607149.1

105. Cardiolipin hydrolase (periplasm, n-C18:1)
   Cardiolipin (tetraoctadec-11-enoyl, n-C18:1) + H2O -> H+ + 1,2-dioctadec-11-enoyl-sn-glycerol 3-phosphate + Phosphatidylglycerol (dioctadec-11-enoyl, n-C18:1)  (periplasm)

106. Phosphatidate phosphatase (periplasmic, n-C18:1)
   H2O + 1,2-dioctadec-11-enoyl-sn-glycerol 3-phosphate -> 1,2-Diacyl-sn-glycerol (dioctadec-11-enoyl, n-C18:1) + Phosphate  (periplasm)
   Genes: WP_039730310.1

107. Phospholipase A1 (phosphatidate, n-C18:1) (periplasm)
   H2O + 1,2-dioctadec-11-enoyl-sn-glycerol 3-phosphate -> 2-octadec-11-enoyl-sn-glycerol 3-phosphate + Octadecenoate (n-C18:1)  (periplasm)

108. Phosphatidylglycerol phosphate phosphatase (periplasm, n-C14:0)
   H2O + Phosphatidylglycerophosphate (ditetradecanoyl, n-C14:0) -> Phosphatidylglycerol (ditetradecanoyl, n-C14:0) + Phosphate  (periplasm)
   Genes: WP_039730310.1

109. Phosphatidylglycerol phosphate phosphatase (periplasm, n-C16:0), EC 3.1.3.27
   H2O + Phosphatidylglycerophosphate (dihexadecanoyl, n-C16:0) -> Phosphatidylglycerol (dihexadecanoyl, n-C16:0) + Phosphate  (periplasm)
   Genes: WP_039730310.1

110. Phosphatidylglycerol phosphate phosphatase (periplasm, n-C16:1), EC 3.1.3.27
   H2O + Phosphatidylglycerophosphate (dihexadec-9-enoyl, n-C16:1) -> Phosphatidylglycerol (dihexadec-9-enoyl, n-C16:1) + Phosphate  (periplasm)
   Genes: WP_039730310.1

111. Phosphatidylglycerol phosphate phosphatase (periplasm, n-C18:0), EC 3.1.3.27
   H2O + Phosphatidylglycerophosphate (dioctadecanoyl, n-C18:0) -> Phosphatidylglycerol (dioctadecanoyl, n-C18:0) + Phosphate  (periplasm)
   Genes: WP_039730310.1

112. Phosphatidylglycerol phosphate phosphatase (periplasm, n-C18:1), EC 3.1.3.27
   H2O + Phosphatidylglycerophosphate (dioctadec-11-enoyl, n-C18:1) -> Phosphatidylglycerol (dioctadec-11-enoyl, n-C18:1) + Phosphate  (periplasm)
   Genes: WP_039730310.1

113. Phospholipase A1 (phosphatidylethanolamine, n-C12:0) (periplasm)
   H2O + Phosphatidylethanolamine (didodecanoyl, n-C12:0) -> 2-Acyl-sn-glycero-3-phosphoethanolamine (n-C12:0) + Dodecanoate (n-C12:0) + H+  (periplasm)

114. Phospholipase A1 (phosphatidylethanolamine, n-C14:0) (periplasm)
   H2O + Phosphatidylethanolamine (ditetradecanoyl, n-C14:0) -> 2-Acyl-sn-glycero-3-phosphoethanolamine (n-C14:0) + H+ + Tetradecanoate (n-C14:0)  (periplasm)

115. Phospholipase A1 (phosphatidylethanolamine, n-C14:1) (periplasm)
   H2O + Phosphatidylethanolamine (ditetradec-7-enoyl, n-C14:1) -> 2-Acyl-sn-glycero-3-phosphoethanolamine (n-C14:1) + H+ + Tetradecenoate (n-C14:1)  (periplasm)

116. Phospholipase A1 (phosphatidylethanolamine, n-C16:0) (periplasm), EC 3.1.1.32
   H2O + Phosphatidylethanolamine (dihexadecanoyl, n-C16:0) -> 2-Acyl-sn-glycero-3-phosphoethanolamine (n-C16:0) + H+ + Hexadecanoate (n-C16:0)  (periplasm)

117. Phospholipase A1 (phosphatidylethanolamine, n-C16:1) (periplasm)
   H2O + Phosphatidylethanolamine (dihexadec-9enoyl, n-C16:1) -> 2-Acyl-sn-glycero-3-phosphoethanolamine (n-C16:1) + H+ + Hexadecenoate (n-C16:1)  (periplasm)

118. Phospholipase A1 (phosphatidylethanolamine, n-C18:0) (periplasm), EC 3.1.1.32
   H2O + Phosphatidylethanolamine (dioctadecanoyl, n-C18:0) -> 2-Acyl-sn-glycero-3-phosphoethanolamine (n-C18:0) + H+ + Octadecanoate (n-C18:0)  (periplasm)

119. Phospholipase A1 (phosphatidylethanolamine, n-C18:1) (periplasm)
   H2O + Phosphatidylethanolamine (dioctadec-11-enoyl, n-C18:1) -> 2-Acyl-sn-glycero-3-phosphoethanolamine (n-C18:1) + H+ + Octadecenoate (n-C18:1)  (periplasm)